# Glyoxylate and dicarboxylate metabolism - Melissococcus plutonius ATCC 35311
KEGG pathway mps00630
Organism: Melissococcus plutonius ATCC 35311 (Prokaryotes > Bacteria > Bacilli > Melissococcus)
Genes are placed on KEGG's reference pathway by orthology. The organism may not use every step.
Class: Metabolism > Carbohydrate metabolism

Reactions:
  Glycine => L-Serine. 5,10-Methylenetetrahydrofolate + Glycine + H2O <=> Tetrahydrofolate + L-Serine (R00945, EC 2.1.2.1). Catalysed by glycine hydroxymethyltransferase: MPTP_1543.
  Glycine => Ammonia. Glycine + Tetrahydrofolate + NAD+ <=> 5,10-Methylenetetrahydrofolate + Ammonia + CO2 + NADH + H+ (R01221, EC 1.4.1.27). Catalysed by dihydrolipoyl dehydrogenase: MPTP_0948.
  L-Glutamate => L-Glutamine. ATP + L-Glutamate + Ammonia <=> ADP + Orthophosphate + L-Glutamine (R00253, EC 6.3.1.2). Catalysed by glutamine synthetase: MPTP_0832.
  D-Glycerate => 2-Phospho-D-glycerate. D-Glycerate + ATP <=> 2-Phospho-D-glycerate + ADP (R08572, EC 2.7.1.165). Catalysed by glycerate 2-kinase: MPTP_0079.
  Ethylene glycol <=> Glycolaldehyde. Ethylene glycol + NAD+ <=> Glycolaldehyde + NADH + H+ (R01781, EC 1.1.1.77). Catalysed by lactaldehyde reductase: MPTP_0452.

Compounds on the reference map, across all species:
Oxygen; CO2; Ammonia; Pyruvate; Acetyl-CoA; L-Glutamate; 2-Oxoglutarate; Hydrogen peroxide; Acetate; Oxaloacetate; Glycine; Succinate; Glyoxylate; Formate; L-Glutamine; L-Serine; Succinyl-CoA; Propanoyl-CoA; Glycerone phosphate; Butanoyl-CoA; (S)-Malate; Citrate; Glycolate; Hydroxypyruvate; 3-Phospho-D-glycerate; Oxalate; D-Glycerate; Glycolaldehyde; Isocitrate; Oxalyl-CoA; Acetoacetyl-CoA; cis-Aconitate; meso-Tartaric acid; 2-Phospho-D-glycerate; (S)-Methylmalonyl-CoA; Formyl-CoA; Crotonoyl-CoA; Pentanoyl-CoA; (R,R)-Tartaric acid; Dihydroxyfumarate; 2-Phosphoglycolate; 4-Hydroxy-2-oxoglutarate; 2-Hydroxy-3-oxopropanoate; D-Ribulose 1,5-bisphosphate; (R)-Methylmalonyl-CoA; Ethylene glycol; Mesaconate; 3-Ethylmalate; 3-Oxalomalate; 3-Propylmalate; Formyl phosphate; 2-Hydroxy-3-oxoadipate; 2-Hydroxy-3-oxosuccinate; trans-2,3-Epoxysuccinate; (R)-3-Hydroxybutanoyl-CoA; L-threo-3-Methylaspartate; L-Malyl-CoA; L-erythro-3-Methylmalyl-CoA; 2-Methylfumaryl-CoA; N-Formylderivatives; (2S)-Ethylmalonyl-CoA; (2S)-Methylsuccinyl-CoA; (2R)-Ethylmalonyl-CoA; D-Ribulose 1-phosphate

Related pathways:
  Glycolysis / Gluconeogenesis; Citrate cycle (TCA cycle); Pentose phosphate pathway; Ascorbate and aldarate metabolism; Purine metabolism; Alanine, aspartate and glutamate metabolism; Glycine, serine and threonine metabolism; Pyruvate metabolism; Vitamin B6 metabolism; Nitrogen metabolism
